Organism: Tarenaya hassleriana
Source: SpiderflowerCyc enzyme list, placed on PMN pathways by enzyme name (computationally predicted pathway/genome database)

Steps:
1. phytol + CTP => H+ + phytyl monophosphate + CDP (EC 2.7.1.182)
   enzyme: phytol kinase, encoded by LOC104823195
2. phytyl monophosphate + a nucleoside triphosphate => phytyl diphosphate + a nucleoside diphosphate (EC 2.7.4)
   no enzyme is linked to this step in the database

Genes (1): LOC104823195

The pathway described above is: phytol salvage pathway

Identifier: PWY-5107
Synonyms: phytyl-PP biosynthesis (from phytol); phytyl-diphosphate biosynthesis (from phytol)
Pathway class: Diterpenoid Biosynthesis
Linked pathways: phytyl diphosphate -> vitamin E biosynthesis (tocopherols) -> phylloquinol biosynthesis; phytol -> chlorophyll a degradation I
Evidence in the reference record: experimental
References: PMID 16306049, 16361393

Summary (from the reference record of this pathway):
General Information: During senescence chlorophyll is degraded by chlorophyllase. This results in the release of large amounts of chlorophyllide and phytol. Although the degradation pathway of chlorophyllide (see chlorophyll a degradation I) has been the subject of a number of studies, the fate of phytol is not so clear. It has been shown that chlorophyll degradation is linked to vitamin E biosynthesis (tocopherols) during senescence, prompting the hypothesis that phytol released from chlorophyll might be channeled into tocopherol synthesis via a salvage pathway. This view was further supported by the phenotype of the Arabidopsis phytol kinase mutant vte5-1. Blocking the first step of phytol salvage, the mutant seed tocopherol levels were reduced to 20% of the wild type[PMID 16361393]. Feeding experiments of Arabidopsis seedlings with radioactive phytol have indeed shown that, besides chlorophyll, free phytol is incorporated into tocopherol and a variety of undefined lipid esters [PMID 16306049]. Moreover, although it is unlikely that large amounts of phytol released from chlorophyll degradation be incorporated into phylloquinone, this compound was nevertheless identified as a product of phytol recycling along with the other lipid esters [PMID 16306049]. Enzymatic steps: Although both enzyme activities required for this pathway (phytol kinase and phytyl-P kinase activities) have been detected in plants, only the enzymes catalyzing the phytol kinase reaction has been isolated: a mutant involved in tocopherol biosynthesis in Arabidopsis (vte5-1) has been shown to be affected in phytyl-P formation. The gene affected by the mutation was subsequently shown to encode a protein with phytol kinase activity when heterologously expressed in E. coli[PMID 16361393].
